Cyanoamino acid metabolism - Rouxiella chamberiensis
KEGG pathway rcb00460
Organism: Rouxiella chamberiensis (Prokaryotes > Bacteria > Enterobacteria > Rouxiella)
Projected from a reference pathway through KEGG orthologs, so not all of it need apply to this organism.
Class: Metabolism > Metabolism of other amino acids

Reactions:
* alpha-Aminopropiononitrile => Alanine. alpha-Aminopropiononitrile + 2 H2O <=> Alanine + Ammonia (R03542, EC 3.5.5.1). Catalysed by nitrilase: O1V66_15510, O1V66_04665.
* gamma-Amino-gamma-cyanobutanoate => Glutamate. gamma-Amino-gamma-cyanobutanoate + 2 H2O <=> Glutamate + Ammonia (R01887, EC 3.5.5.1). Catalysed by nitrilase: O1V66_15510, O1V66_04665.
* 3-Cyano-L-alanine => gamma-Glutamyl-beta-cyanoalanine. 3-Cyano-L-alanine + L-Glutamate <=> gamma-Glutamyl-beta-cyanoalanine + H2O (R03970, EC 2.3.2.2). Catalysed by gamma-glutamyltranspeptidase / glutathione hydrolase: O1V66_03800.
* 3-Aminopropiononitrile => gamma-Glutamyl-beta-aminopropiononitrile. 3-Aminopropiononitrile + L-Glutamate <=> gamma-Glutamyl-beta-aminopropiononitrile + H2O (R03971, EC 2.3.2.2). Catalysed by gamma-glutamyltranspeptidase / glutathione hydrolase: O1V66_03800.
* Dhurrin => (S)-4-Hydroxymandelonitrile. Dhurrin + H2O <=> (S)-4-Hydroxymandelonitrile + beta-D-Glucose (R10035, EC 3.2.1.21). Catalysed by beta-glucosidase: bglX (O1V66_19855).
* Glycine <=> L-Serine. 5,10-Methylenetetrahydrofolate + Glycine + H2O <=> Tetrahydrofolate + L-Serine (R00945, EC 2.1.2.1). Catalysed by glycine hydroxymethyltransferase: O1V66_00600.
* Prunasin => Mandelonitrile. Prunasin + H2O <=> Mandelonitrile + D-Glucose (R02558, EC 3.2.1.21). Catalysed by beta-glucosidase: bglX.
* Amygdalin => Prunasin. Prunasin + D-Glucose <=> Amygdalin + H2O (R02985, EC 3.2.1.21). Catalysed by beta-glucosidase: bglX.
* Lotaustralin => (2R)-2-Hydroxy-2-methylbutanenitrile. Lotaustralin + H2O <=> (2R)-2-Hydroxy-2-methylbutanenitrile + beta-D-Glucose (R10039, EC 3.2.1.21). Catalysed by beta-glucosidase: bglX.
* Linamarin => Acetone cyanohydrin. Linamarin + H2O <=> Acetone cyanohydrin + beta-D-Glucose (R10040, EC 3.2.1.21). Catalysed by beta-glucosidase: bglX.
